Pathway: Integrated stress response (ISR) signaling pathway - Mycobacterium canettii CIPT 140070017
KEGG pathway mcz04156
Organism: Mycobacterium canettii CIPT 140070017 (Prokaryotes > Bacteria > Actinomycetota > Mycobacterium)
The steps and any description are KEGG's general ones. This genome's genes are matched to them by orthology.
Class: Cellular Processes > Cell growth and death

## Genes
htpG (BN45_50633): Putative chaperone protein HtpG (heat shock protein) (hsp90 family protein) (high temperature protein G) [K04079]
BN45_tRNA30: tRNA-Met [K14230]
BN45_tRNA37: tRNA-Met [K14230]
BN45_tRNA6: tRNA-Met [K14230]
dnaK (BN45_10383): Putative chaperone protein DnaK (Heat Shock Protein 70) (Heat Shock 70 kDa Protein) (HSP70) [K04043]
groEL (BN45_10484): 60 kDa chaperonin 2 GroEL2 (protein cpn60.2) (GroEL protein 2) (65 kDa antigen) (heat shock protein 65) (cell wall protein A) (antigen A) [K04077; EC 5.6.1.7]
groL (BN45_70062): Cpn60 chaperonin GroEL, large subunit of GroESL [K04077; EC 5.6.1.7]
